Organism: Streptomyces agglomeratus. Proteins placed by automatic annotation (unreviewed entries).

Sub-pathway: dimethylallyl diphosphate from (2E)-4-hydroxy-3-methylbutenyl diphosphate
Step 1 of 1: 4-hydroxy-3-methylbut-2-enyl diphosphate reductase (EC 1.17.7.4). Genes: ispH (AS594_12675, A0A1E5P6N9)
  isopentenyl diphosphate + 2 oxidized [2Fe-2S]-[ferredoxin] + H2O = (2E)-4-hydroxy-3-methylbut-2-enyl diphosphate + 2 reduced [2Fe-2S]-[ferredoxin] + 2 H(+) [RHEA:24488]
  dimethylallyl diphosphate + 2 oxidized [2Fe-2S]-[ferredoxin] + H2O = (2E)-4-hydroxy-3-methylbut-2-enyl diphosphate + 2 reduced [2Fe-2S]-[ferredoxin] + 2 H(+) [RHEA:24825]

Sub-pathway: dimethylallyl diphosphate from isopentenyl diphosphate
Step 1 of 1: isopentenyl-diphosphate Delta-isomerase (EC 5.3.3.2). Genes: idi (AS594_05865, A0A1E5P3G6)
  isopentenyl diphosphate = dimethylallyl diphosphate [RHEA:23284]

Pathway: dimethylallyl diphosphate biosynthesis (isoprenoid biosynthesis) in Streptomyces agglomeratus.
